A KEGG organism pathway
Organism: Methylacidimicrobium sp. AP8 (Prokaryotes > Bacteria > Verrucomicrobiota > Methylacidimicrobium)
Genes are placed on KEGG's reference pathway by orthology. The organism may not use every step.

Reactions
Acetyl phosphate <=> Acetate. ATP + Acetate <=> ADP + Acetyl phosphate (R00315, EC 2.7.2.1). Catalysed by acetate kinase: ackA (MTHMO_0263).
L-Cysteate => Taurine. L-Cysteate <=> Taurine + CO2 (R01682, EC 4.1.1.15). Catalysed by glutamate decarboxylase: gadA (MTHMO_0057).
2-Oxoglutarate + Taurine => L-Glutamate + Sulfoacetaldehyde. Taurine + 2-Oxoglutarate <=> Sulfoacetaldehyde + L-Glutamate (R01684, EC 2.6.1.55). Catalysed by taurine---2-oxoglutarate transaminase: MTHMO_1709.
L-Alanine <=> Pyruvate. L-Alanine + NAD+ + H2O <=> Pyruvate + Ammonia + NADH + H+ (R00396, EC 1.4.1.1). Catalysed by alanine dehydrogenase: ald (MTHMO_2122).
3-Sulfino-L-alanine => Hypotaurine. 3-Sulfino-L-alanine <=> Hypotaurine + CO2 (R02466, EC 4.1.1.15). Catalysed by glutamate decarboxylase: gadA.

This pathway is Taurine and hypotaurine metabolism - Methylacidimicrobium sp. AP8.
KEGG pathway meap00430
Class: Metabolism > Metabolism of other amino acids
